A KEGG organism pathway
Organism: Rickettsia amblyommatis Ac37 (Prokaryotes > Bacteria > Alphaproteobacteria > Rickettsia)
Derived from the reference map by orthology, which does not show that the pathway is active here.

Reactions
* UDP-glucose => UDP-glucuronate. UDP-glucose + H2O + 2 NAD+ <=> UDP-glucuronate + 2 NADH + 2 H+ (R00286, EC 1.1.1.22). Catalysed by UDPglucose 6-dehydrogenase: AL573_06960.
* dTDP-4-dehydro-beta-L-rhamnose => dTDP-L-rhamnose. dTDP-L-rhamnose + NADP+ <=> dTDP-4-dehydro-beta-L-rhamnose + NADPH + H+ (R02777, EC 1.1.1.133). Catalysed by dTDP-4-dehydrorhamnose reductase: AL573_02885.
* UDP-N-acetyl-alpha-D-glucosamine <=> UDP-N-acetyl-D-mannosamine (R00420, EC 5.1.3.14). Catalysed by UDP-N-acetylglucosamine 2-epimerase (non-hydrolysing): AL573_02895.

Other genes on the map
* AL573_02890: UDP-glucose 4-epimerase [K17716; EC 5.1.3.2]
* AL573_03865: phosphomannomutase [K01840; EC 5.4.2.8]

Name of this pathway: O-Antigen nucleotide sugar biosynthesis - Rickettsia amblyommatis Ac37
KEGG pathway rab00541
Class: Metabolism > Glycan biosynthesis and metabolism
